Peroxisome - Oceanispirochaeta crateris
KEGG pathway ock04146
Organism: Oceanispirochaeta crateris (Prokaryotes > Bacteria > Spirochaetota > Oceanispirochaeta)
Genes are placed on KEGG's reference pathway by orthology. The organism may not use every step.
Class: Cellular Processes > Transport and catabolism

## Genes
  mvk (EXM22_02215): mevalonate kinase [K00869; EC 2.7.1.36]
  EXM22_01285: long-chain fatty acid--CoA ligase [K01897; EC 6.2.1.3]
